Pathway: IgSF CAM signaling - Spinacia oleracea (spinach)
KEGG pathway soe04517
Organism: Spinacia oleracea (spinach) (Eukaryotes > Plants > Eudicots > Goosefoot family)
Derived from the reference map by orthology, which does not show that the pathway is active here.
Only part of this genome's gene assignments is listed here.

[Genes]
* 110797331: shaggy-related protein kinase kappa isoform X1 [K03083; EC 2.7.11.26]
* 110791517: mitogen-activated protein kinase kinase 6 [K04368; EC 2.7.12.2]
* 110789344: mitogen-activated protein kinase homolog NTF6-like [K04371; EC 2.7.11.24]
* 110777642: rac-like GTP-binding protein RHO1 [K04392]
* 110788125: rac-like GTP-binding protein ARAC8 [K04392]
* 110799043: rac-like GTP-binding protein 5 [K04392]
* 110799923: rac-like GTP-binding protein 5 [K04392]
* 110801267: rac-like GTP-binding protein ARAC7 [K04392]
* 110802452: rac-like GTP-binding protein RAC13 isoform X1 [K04392]
* 110802837: actin-related protein 2/3 complex subunit 5A [K05754]
* 110801476: actin-related protein 2/3 complex subunit 4 isoform X1 [K05755]
* 110805896: actin-related protein 2/3 complex subunit 3 [K05756]
* 110783720: actin-related protein 2/3 complex subunit 1B-like isoform X1 [K05757]
* 110782880: actin-related protein 2/3 complex subunit 2A [K05758]
* 110788902: actin-related protein 2/3 complex subunit 2B [K05758]
* 110776594: uncharacterized protein LOC110776594 isoform X1 [K06085]
* 110803688: 3-phosphoinositide-dependent protein kinase 2-like isoform X2 [K06276; EC 2.7.11.1]
* 110790443: tubulin alpha-5 chain [K07374]
* 110791621: tubulin alpha-2 chain-like [K07374]
* 110799177: tubulin alpha-2 chain-like [K07374]
* 110799400: tubulin alpha-5 chain-like [K07374]
* 110801525: tubulin alpha-2 chain [K07374]
* 110775864: tubulin beta-6 chain isoform X2 [K07375]
* 110778486: tubulin beta-8 chain [K07375]
* 110778637: tubulin beta-3 chain-like [K07375]
* 110783347: tubulin beta-5 chain [K07375]
* 110799518: tubulin beta chain [K07375]
* 110800212: tubulin beta-2 chain-like [K07375]
* 110790028: uncharacterized protein LOC110790028 [K10418]
* 110791727: uncharacterized protein LOC110791727 [K10418]
* 110789949: actin-related protein 2 [K17260]
* 110793598: actin-related protein 3 [K18584]
